Organism: Comamonas antarctica. Proteins placed by automatic annotation (unreviewed entries).

Sub-pathway: sn-glycerol 3-phosphate from glycerol
Step 1 of 1: glycerol kinase (EC 2.7.1.30). Genes: glpK (HUK68_01170, A0A6N1X1H8)
  glycerol + ATP = sn-glycerol 3-phosphate + ADP + H(+) [RHEA:21644]

Pathway: glycerol degradation via glycerol kinase pathway (polyol metabolism) in Comamonas antarctica.
